Lipid metabolism > fatty acid biosynthesis > citrate shuttle > MPC pyruvate carrier complex
Tarenaya hassleriana, MapMan bin assignment (PLAZA 5.0)

Identifier: 5.1.1.5
Parent bin: Lipid metabolism > fatty acid biosynthesis > citrate shuttle
Child terms with annotated genes: Lipid metabolism > fatty acid biosynthesis > citrate shuttle > MPC pyruvate carrier complex > component MPC1 (2); Lipid metabolism > fatty acid biosynthesis > citrate shuttle > MPC pyruvate carrier complex > component MPC2 (3)

Lipid metabolism > fatty acid biosynthesis > citrate shuttle > MPC pyruvate carrier complex > component MPC1 (2):
THA.LOC104811600, THA.LOC104825010

Lipid metabolism > fatty acid biosynthesis > citrate shuttle > MPC pyruvate carrier complex > component MPC2 (3):
- THA.LOC104806326
- THA.LOC104812989
- THA.LOC104812990
